Organism: Paenibacillus popilliae ATCC 14706. Proteins placed by automatic annotation (unreviewed entries).

Sub-pathway: isocitrate from oxaloacetate
Step 1 of 2: citrate synthase (unknown stereospecificity) (EC 2.3.3.16); citrate (Si)-synthase (EC 2.3.3.1). Genes: PPOP_0221 (M9L7G9)
  oxaloacetate + acetyl-CoA + H2O = citrate + CoA + H(+) [RHEA:16845]
Step 2 of 2: aconitate hydratase (EC 4.2.1.3). Genes: PPOP_0119 (M9L7A9)
  citrate = D-threo-isocitrate [RHEA:10336]

Sub-pathway: succinate from succinyl-CoA (ligase route)
Step 1 of 1: succinate--CoA ligase (ADP-forming) (EC 6.2.1.5); succinate--CoA ligase (GDP-forming) (EC 6.2.1.4). Genes: sucD (PPOP_2482, M9LIW8), sucC (PPOP_2481, M9M2E4)
  succinate + ATP + CoA = succinyl-CoA + ADP + phosphate [RHEA:17661]
  GTP + succinate + CoA = succinyl-CoA + GDP + phosphate [RHEA:22120]

Pathway: tricarboxylic acid cycle (carbohydrate metabolism) in Paenibacillus popilliae ATCC 14706.
